Organism: Halorhabdus utahensis DSM 12940. Proteins placed by automatic annotation (unreviewed entries).

Sub-pathway: L-leucine from 3-methyl-2-oxobutanoate
Step 2 of 4: 3-isopropylmalate dehydratase (EC 4.2.1.33). Genes: leuC (Huta_0642, C7NTA7), Huta_0643 (C7NTA8)
  (2R,3S)-3-isopropylmalate = (2S)-2-isopropylmalate [RHEA:32287]
Step 4 of 4: branched-chain-amino-acid transaminase (EC 2.6.1.42). Genes: ilvE (Huta_2934, C7NSH9), ilvE (Huta_2019, C7NTJ7)
  L-isoleucine + 2-oxoglutarate = (S)-3-methyl-2-oxopentanoate + L-glutamate [RHEA:24801]
  L-valine + 2-oxoglutarate = 3-methyl-2-oxobutanoate + L-glutamate [RHEA:24813]
  L-leucine + 2-oxoglutarate = 4-methyl-2-oxopentanoate + L-glutamate [RHEA:18321]

Pathway: L-leucine biosynthesis (amino-acid biosynthesis) in Halorhabdus utahensis DSM 12940.
